Organism: Pontibacter qinzhouensis. Proteins placed by automatic annotation (unreviewed entries).

Sub-pathway: glycine from L-serine
Step 1 of 1: glycine hydroxymethyltransferase (EC 2.1.2.1). Genes: glyA (FVR03_03685, A0A5C8KB80)
  (6R)-5,10-methylene-5,6,7,8-tetrahydrofolate + glycine + H2O = (6S)-5,6,7,8-tetrahydrofolate + L-serine [RHEA:15481]

Pathway: glycine biosynthesis (amino-acid biosynthesis) in Pontibacter qinzhouensis.
